L-homocysteine biosynthesis in Cryobacterium algoritolerans

Class: Amino-acid biosynthesis. Proteins placed by automatic annotation (unreviewed entries).

Sub-pathway: L-homocysteine from S-adenosyl-L-homocysteine
Step 1 of 1: adenosylhomocysteinase (EC 3.13.2.1). Genes: ahcY (E3O19_03650, A0A4R8WW60)
  S-adenosyl-L-homocysteine + H2O = L-homocysteine + adenosine [RHEA:21708]
